(S)-3-hydroxy-3-methylglutaryl-CoA degradation in Strigamia maritima

Class: Metabolic intermediate metabolism. Proteins placed by automatic annotation (unreviewed entries).

Sub-pathway: acetoacetate from (S)-3-hydroxy-3-methylglutaryl-CoA
Step 1 of 1: hydroxymethylglutaryl-CoA lyase (EC 4.1.3.4). Genes: SMAR002296 (T1IMT2)
  (3S)-3-hydroxy-3-methylglutaryl-CoA = acetoacetate + acetyl-CoA [RHEA:24404]
